EMBL GEMs Polaribacter dokdonensis DSW 5: Carbohydrates and related molecules
Organism: Polaribacter dokdonensis DSW 5
4 reactions and 2 genes.
The model file names no subsystems; reactions are grouped by the subsystem or pathway that their identifiers have in BiGG, VMH, KEGG or MetaCyc, so a group may be only a fragment of its pathway.

1. FORAMD, EC 3.5.1.49
   H2O + Formamide -> Formate + Ammonium  (cytosol)

2. Methyl cis aconitase (MCA)
   2-Methylcitrate <-> Methylisocitrate  (cytosol)

3. Maltodextrin glucosidase  dextrin (MLTG6)
   2 H2O + Dextrin -> 2 D-Glucose  (cytosol)
   Genes: WP_053972831.1

4. B phosphoglucomutase (PGMT_B), EC 5.4.2.6
   Beta D glucose 6 phosphate <-> Beta D Glucose 1 phosphate  (cytosol)
   Genes: WP_053975334.1

Genes: WP_053972831.1, WP_053975334.1